Organism: Delphinapterus leucas. Proteins placed by automatic annotation (unreviewed entries).

Sub-pathway: AMP from 3',5'-cyclic AMP
Step 1 of 1: 3',5'-cyclic-AMP phosphodiesterase (EC 3.1.4.53). Genes: PDE4A (A0A2Y9LTA1), PDE4C (A0A2Y9M5L6), PDE4B (A0A2Y9NP22), PDE8B (A0A2Y9PTE2), PDE4D (A0A2Y9Q0W5)
  3',5'-cyclic AMP + H2O = AMP + H(+) [RHEA:25277]

Not placed at a step:
Other members. Genes: PDE8A (A0A2Y9LL25)

Pathway: 3',5'-cyclic AMP degradation (purine metabolism) in Delphinapterus leucas.
